Organism: Cucumis sativus
Source: MapMan bin assignment (MapMan store resource 536)

Genes assigned to this bin (2):
- csav3_5g024920
- csav3_5g024910

MapMan bin: Cellular respiration > oxidative phosphorylation > cytochrome c reductase complex > Rieske iron-sulphur component UCR1
Identifier: 2.4.3.4
Parent bin: Cellular respiration > oxidative phosphorylation > cytochrome c reductase complex
